EMBL GEMs Faecalibaculum rodentium Alo17, a genome-scale metabolic model of Faecalibaculum rodentium Alo17: subsystems with one or two reactions
The model file names no subsystems; reactions are grouped by the subsystem or pathway that their identifiers have in BiGG, VMH, KEGG or MetaCyc, so a group may be only a fragment of its pathway.

Glycolysis
- ATP + 2 H+ + 2-Dehydro-D-gluconate => ADP + 6-Phospho-2-dehydro-D-gluconate in the cytosol. Dehydrogluconokinase (EC 2.7.1.13), encoded by aalo17_RS01725 [WP_067554766_1].
- Nicotinamide adenine dinucleotide phosphate - reduced + 6-Phospho-2-dehydro-D-gluconate <=> 6-Phospho-D-gluconate + 2 H+ + Nicotinamide adenine dinucleotide phosphate in the cytosol. Phosphogluconate 2 dehydrogenase (EC 1.1.1.43), encoded by aalo17_RS05900 [WP_067556844_1].

Tyrosine metabolism
- 5-Carboxymethyl-2-hydroxymuconate => 5-Carboxy-2-oxohept-3-enedioate in the cytosol. 5 carboxymethyl 2 hydroxymuconate delta isomerase (EC 5.3.3.10), no gene assigned.
- H+ + 5-Carboxy-2-oxohept-3-enedioate => CO2 + 2-Hydroxyhepta-2-4-dienedioate in the cytosol. 5 carboxy 2 oxohept 3 enedioate decarboxylation, no gene assigned.

Fatty Acid Degradation
- Crotonoyl-CoA + H+ + Nicotinamide adenine dinucleotide - reduced => Butanoyl-CoA + Nicotinamide adenine dinucleotide in the cytosol. Acyl-CoA dehydrogenase (butanoyl-CoA) (EC 1.3.99.2), encoded by aalo17_RS05335 [WP_067556536_1] or aalo17_RS13400 [WP_082743352_1].
- H+ + Trans-Hex-2-enoyl-CoA + Nicotinamide adenine dinucleotide - reduced => Hexanoyl-CoA (n-C6:0CoA) + Nicotinamide adenine dinucleotide in the cytosol. Acyl-CoA dehydrogenase (hexanoyl-CoA) (EC 1.3.1.44), encoded by aalo17_RS05335 [WP_067556536_1] or aalo17_RS13400 [WP_082743352_1].

Propanoate metabolism
- ATP + Coenzyme A + Propionate (n-C3:0) => AMP + Propanoyl-CoA + Diphosphate in the cytosol. Acetyl-CoA synthase (propionate) (EC 6.2.1.17), no gene assigned.

Nucleotides
- DAMP + DATP <=> 2 DADP in the cytosol. Adenylate kinase (d form), encoded by aalo17_RS02050 [WP_067554944_1].

IMP Biosynthesis
- 5-amino-1-(5-phospho-D-ribosyl)imidazole + CO2 <=> 5-amino-1-(5-phospho-D-ribosyl)imidazole-4-carboxylate + H+ in the cytosol. Phosphoribosylaminoimidazole carboxylase (EC 4.1.1.21), encoded by purE [WP_067553942_1].

Glycerolipid metabolism
- D-Glyceraldehyde + H+ + Nicotinamide adenine dinucleotide phosphate - reduced => Glycerol + Nicotinamide adenine dinucleotide phosphate in the cytosol. Alcohol dehydrogenase  glycerol  NADP (EC 1.1.1.72), encoded by aalo17_RS04850 [WP_067556264_1].

Aromatic Compound degradation
- ATP + Coenzyme A + 4 H+ + Benzoate => AMP + Diphosphate + Benzoyl-CoA in the cytosol. Benzoate CoA ligase (EC 6.2.1.25), no gene assigned.
- Coenzyme A + 4 H+ + O-Succinylbenzoyl-CoA <=> Succinyl-CoA + Benzoyl-CoA in the cytosol. Benzoylsuccinyl-CoA thiolase, no gene assigned.

Starch and sucrose metabolism
- ATP + H2O + Cellobiose => ADP + D-Glucose 6-phosphate + D-Glucose + H+ in the cytosol. Beta-glucoside kinase, encoded by aalo17_RS03325 [WP_067555586_1].
- H2O + Maltose => 2 D-Glucose in the cytosol. Alpha glucosidase (EC 3.2.1.20), encoded by WP_067554558.1 or malQ [WP_082743162_1].

Oxidative Phosphorylation
- ATP [cytosol] + H2O [cytosol] + Calcium [extracellular space] => ADP [cytosol] + Calcium [cytosol] + H+ [cytosol] + Phosphate [cytosol]. Calcium transport via ABC system (EC 3.6.3.8), encoded by aalo17_RS08145 [WP_067558025_1].
- H+ + Nicotinamide adenine dinucleotide phosphate - reduced + Oxidized thioredoxin => Nicotinamide adenine dinucleotide phosphate + Reduced thioredoxin in the cytosol. Thioredoxin reductase (NADPH) (EC 1.8.1.9), encoded by trxB [WP_067554026_1] or WP_082743144.1 or WP_082743256.1.

Cellulose Metabolism
- 2 H2O + Cellulose (n=6 repeating units) => 3 Cellobiose in the cytosol. Celluase, no gene assigned.

Secondary transporters
- 2-Dehydro-3-deoxy-D-gluconate [extracellular space] + H+ [extracellular space] <=> 2-Dehydro-3-deoxy-D-gluconate [cytosol] + H+ [cytosol]. 2-dehydro-3-deoxy-D-gluconate transport via proton symport, reversible, no gene assigned.

Polyprenyl Metabolism
- Farnesyl diphosphate + 7 Isopentenyl diphosphate => 7 Diphosphate + All trans Decaprenyl diphosphate in the cytosol. Decaprenyl synthase (EC 2.5.1.91), encoded by WP_082743438.1.
- Isopentenyl diphosphate + All trans Decaprenyl diphosphate => Diphosphate + Undecaprenyl diphosphate in the cytosol. Undecaprenyl-diphosphate synthase, encoded by WP_082743438.1.

Fructose and mannose metabolism
- D-Fructose 1-phosphate <=> Dihydroxyacetone phosphate + D-Glyceraldehyde in the cytosol. D Fructose 1 phosphate D glyceraldehyde 3 phosphate lyase (EC 4.1.2.13), encoded by fba [WP_067555776_1].

Phosphate and sulfur
- Methanesulfonate + O2 + Flavin mononucleotide reduced => Formaldehyde + FMN + H+ + H2O + Sulfite in the cytosol. FmnRD dependent monooxygenase  methanesulfonate, no gene assigned.

Membrane bioenergetics
- FMN + H+ + Nicotinamide adenine dinucleotide phosphate - reduced => Nicotinamide adenine dinucleotide phosphate + Flavin mononucleotide reduced in the cytosol. FMN reductase  NADPH dependent, encoded by aalo17_RS00220 [WP_067553998_1].

DGLU transport
- H+ [extracellular space] + D-Glutamate [extracellular space] => D-Glutamate [cytosol] + H+ [cytosol]. D glutamate transport in via proton symport, no gene assigned.

Glyoxylate Metabolism
- ATP + (R)-Glycerate => 3-Phospho-D-glycerate + ADP + H+ in the cytosol. Glycerate kinase (EC 2.7.1.31), encoded by aalo17_RS10890 [WP_067559426_1].

Glycogen Metabolism
- 1124 H2O + Glycogen (n=1500 repeat units) (glc alpha 1,4/6 glc) => 750 D-Glucose + 375 Maltose in the extracellular space. Glycogen hydrolysis by samylases, encoded by WP_067554558.1.

Glyoxylate and dicarboxylate metabolism
- Glycolate + O2 => Glyoxylate + Hydrogen peroxide in the cytosol. Glycolate oxidase (EC 1.1.3.15), encoded by aalo17_RS11320 [WP_067559635_1].
- Glyoxylate + L-Serine <=> Glycine + Hydroxypyruvate in the cytosol. Serine-glyoxilate aminotransferase (EC 2.6.1.45), no gene assigned.

Central Metabolism
- Myo-Inositol + Nicotinamide adenine dinucleotide => H+ + Nicotinamide adenine dinucleotide - reduced + 2-Inosose in the cytosol. Inositol 2-dehydrogenase (EC 1.1.1.18), encoded by aalo17_RS04470 [WP_067556075_1] or WP_082743435.1.
- ATP + Phosphate + Pyruvate => AMP + H+ + Phosphoenolpyruvate + Diphosphate in the cytosol. Pyruvate,phosphate dikinase. (EC 2.7.9.1), encoded by ppdK [WP_067556822_1].

Sulfur metabolism
- 3 H2O + 3 Nicotinamide adenine dinucleotide phosphate + Methanethiol <=> 4 H+ + Methanesulfonate + 3 Nicotinamide adenine dinucleotide phosphate - reduced in the cytosol. Metanesulfonate reductase  NADPH2 (EC 1.8.2.2), no gene assigned.
- 2 Reduced glutathione + Thiosulfate <=> Oxidized glutathione + Hydrogen sulfide + Sulfite in the cytosol. Thiosulfate Reductase (EC 2.8.1.3), no gene assigned.

Vitamins and Cofactor Biosynthesis
- Flavin adenine dinucleotide reduced + H+ + 5,10-Methylenetetrahydrofolate => 5-Methyltetrahydrofolate + Flavin adenine dinucleotide oxidized in the cytosol. 5,10-methylenetetrahydrofolate reductase (FADH2) (EC 1.7.99.5), encoded by WP_067557666.1.
- D-4'-Phosphopantothenate + CTP + L-Cysteine => N-((R)-4-Phosphopantothenoyl)-L-cysteine + CDP + H+ + Phosphate in the cytosol. Phosphopantothenate-cysteine ligase (EC 6.3.2.5), encoded by coaBC [WP_067559429_1].

Energy Metabolism
- Flavin adenine dinucleotide reduced + 2 Nicotinamide adenine dinucleotide + Ferredoxin (reduced form 4:2) <=> Flavin adenine dinucleotide oxidized + 2 Nicotinamide adenine dinucleotide - reduced + Ferredoxin (oxidized form 4:2) in the cytosol. NAD:FAD oxidoreductase, encoded by aalo17_RS05340 [WP_067556539_1] and aalo17_RS11325 [WP_067559638_1].

NAD Metabolism
- ATP + Deamino-NAD+ + L-Glutamine + H2O => AMP + L-Glutamate + H+ + Nicotinamide adenine dinucleotide + Diphosphate in the cytosol. Nicotinate-mononucleotide adenylyltransferase (EC 6.3.5.1), encoded by aalo17_RS06395 [WP_067557096_1].

Nicotinate and nicotinamide metabolism
- H+ + Nicotinate + 5-Phospho-alpha-D-ribose 1-diphosphate => Nicotinate D-ribonucleotide + Diphosphate in the cytosol. NAPRTase (EC 2.4.2.11), encoded by aalo17_RS08375 [WP_067558149_1].

Biomass and maintenance functions
- ATP + H2O => ADP + H+ + Phosphate in the cytosol. Nucleoside-triphosphatase (ATP) (EC 3.6.4.9), encoded by dnaK [WP_067559786_1] or ftsH [WP_067559863_1] or WP_067560143.1.
- ATP + H2O => ADP + H+ + Phosphate in the cytosol. ATP maintenance requirement (EC 3.6.1.15, 3.6.1.3, 3.6.1.5), spontaneous (no gene).

Amino Acid Metabolism
- Glyceraldehyde 3-phosphate + L-Glutamine + Alpha-D-Ribose 5-phosphate => L-Glutamate + H+ + 3 H2O + Phosphate + Pyridoxal 5'-phosphate in the cytosol. Pyridoxal-5-phosphate synthase, no gene assigned.
- N2-Acetyl-L-ornithine + L-Glutamate <=> N-Acetyl-L-glutamate + Ornithine in the cytosol. Ornithine transacetylase (EC 2.3.1.35), encoded by argJ [WP_067556032_1] or aalo17_RS03980 [WP_082743236_1].

Respiration
- ATP + Diphosphate => ADP + Inorganic triphosphate in the cytosol. Polyphosphate kinase, encoded by ppk1 [WP_067557544_1].
- ATP + Phosphate => ADP + Diphosphate in the cytosol. Polyphosphate kinase, encoded by ppk1 [WP_067557544_1].

Raffinose Metabolism
- H2O + Raffinose => D-Fructose + Melibiose in the cytosol. Raffinose hydrolyzing enzyme (EC 3.2.1.26), encoded by WP_082743326.1 or WP_082743357.1.

Glycogen and sucrose metabolism
- D-Fructose 6-phosphate + UDPglucose => H+ + Sucrose 6-phosphate + UDP in the cytosol. Sucrose phosphate synthase (EC 2.4.1.14), no gene assigned.

Oxidoreduction of electron transfer metabolites
- H+ + Nicotinamide adenine dinucleotide phosphate - reduced + Succinyl-CoA <=> Coenzyme A + Nicotinamide adenine dinucleotide phosphate + Succinic semialdehyde in the cytosol. Succinyl-coA reductase (NADPH) (EC 1.2.1.76), no gene assigned.

SUCC transport
- ATP [cytosol] + H2O [cytosol] + Succinate [extracellular space] => ADP [cytosol] + H+ [cytosol] + Phosphate [cytosol] + Succinate [cytosol]. Succinate transport via ABC system, encoded by aalo17_RS01690 [WP_067554749_1].

Lipopolysaccharide biosynthesis
- DTDP-L-rhamnose + Nicotinamide adenine dinucleotide phosphate <=> DTDP-4-dehydro-6-deoxy-L-mannose + H+ + Nicotinamide adenine dinucleotide phosphate - reduced in the cytosol. DTDP-4-dehydrorhamnose reductase (EC 1.1.1.133), encoded by rfbD [WP_067558513_1].

Cofactor and Prosthetic Group Metabolism
- Hydrogen peroxide + Reduced thioredoxin => 2 H2O + Oxidized thioredoxin in the cytosol. Hydrogen peroxide reductase (thioredoxin) (EC 1.11.1.16), encoded by (bcp [WP_067555571_1] and WP_082743144.1) or (bcp [WP_067555571_1] and WP_082743244.1).

Glycine, serine, alanine, and threonine metabolism
- L-Threonine => Acetaldehyde + Glycine in the cytosol. Threonine aldolase (EC 4.1.2.5), encoded by aalo17_RS05365 [WP_067556552_1].

Tryptophan metabolism
- 2-Oxoglutarate + L-Tryptophan <=> L-Glutamate + Indolepyruvate in the cytosol. Tryptophan transaminase (EC 2.6.1.27), encoded by aalo17_RS06295 [WP_067557047_1].